Protein biosynthesis > ribosome biogenesis > large ribosomal subunit (LSU) > LSU proteome > component RPL5
Physcomitrium patens, MapMan bin assignment (PLAZA 5.0)

Identifier: 17.1.2.1.3
Parent bin: Protein biosynthesis > ribosome biogenesis > large ribosomal subunit (LSU) > LSU proteome

Genes assigned to this bin (4):
LOC112283473 LOC112285151 LOC112288928 LOC112295058
